One subsystem of EMBL GEMs Beijerinckia mobilis UQM 1969, a genome-scale metabolic model of Beijerinckia mobilis UQM 1969: 3 reactions and 3 genes.
The model file names no subsystems; reactions are grouped by the subsystem or pathway that their identifiers have in BiGG, VMH, KEGG or MetaCyc, so a group may be only a fragment of its pathway.

1. Phosphopantothenate-cysteine ligase, EC 6.3.2.5
   D-4'-Phosphopantothenate + CTP + L-Cysteine => N-((R)-4-Phosphopantothenoyl)-L-cysteine + CDP + H+ + Phosphate  (cytosol)
   Genes: WP_034990681.1

2. Oxygen Independent coproporphyrinogen-III oxidase
   2 S-Adenosyl-L-methionine + Coproporphyrinogen III + 2 NADPH + 2 Ferredoxin (oxidized form 4:2) => 2 CO2 + 2 5'-Deoxyadenosine + 2 H+ + 2 L-Methionine + 2 NADP+ + Protoporphyrinogen IX + 2 Ferredoxin (reduced form 4:2)  (cytosol)
   Genes: WP_084704845.1

3. 2C-methyl-D-erythritol 2,4 cyclodiphosphate dehydratase
   2-C-methyl-D-erythritol 2,4-cyclodiphosphate + H+ + Ferredoxin (reduced form 4:2) => 1-hydroxy-2-methyl-2-(E)-butenyl 4-diphosphate + H2O + Ferredoxin (oxidized form 4:2)  (cytosol)
   Genes: WP_051955730.1

Subsystem: Vitamins and Cofactor Biosynthesis